EMBL GEMs Microbacterium foliorum DSM 12966: Polyprenyl Metabolism
Organism: Microbacterium foliorum DSM 12966
4 reactions and 1 gene.
The model file names no subsystems; reactions are grouped by the subsystem or pathway that their identifiers have in BiGG, VMH, KEGG or MetaCyc, so a group may be only a fragment of its pathway.

- Farnesyl diphosphate + 7 Isopentenyl diphosphate -> 7 Diphosphate + (E,E,E,E,E,E,E,Z,Z) Decaprenyl diphosphate in the cytosol. DCPDPS, no gene assigned.
- Isopentenyl diphosphate + (E,E,E,E,E,E,E,Z,Z) Decaprenyl diphosphate -> Diphosphate + Undecaprenyl diphosphate in the cytosol. UDPDPS2, encoded by DXT68_RS09685.
- Farnesyl diphosphate + 7 Isopentenyl diphosphate -> 7 Diphosphate + All trans Decaprenyl diphosphate in the cytosol. Decaprenyl synthase (EC 2.5.1.91), no gene assigned.
- Isopentenyl diphosphate + All trans Decaprenyl diphosphate -> Diphosphate + Undecaprenyl diphosphate in the cytosol. Undecaprenyl-diphosphate synthase, encoded by DXT68_RS09685.